(S)-allantoin degradation in Halalkalibacter krulwichiae

Class: Nitrogen metabolism. Proteins placed by automatic annotation (unreviewed entries).

Sub-pathway: allantoate from (S)-allantoin
Step 1 of 1: allantoinase (EC 3.5.2.5). Genes: allB (BkAM31D_12385, A0A1X9MEL1)
  (S)-allantoin + H2O = allantoate + H(+) [RHEA:17029]
